# Solute transport > channels > AMT family

Organism: Durio zibethinus
Source: MapMan bin assignment (PLAZA 5.0)

Solute transport > channels > AMT family > ammonium transporter (AMT1) (6):
Duzib106G0982, Duzib150G1027, Duzib177G0863, Duzib151G0246, Duzib212G0871, Duzib133G0991

Solute transport > channels > AMT family > ammonium transporter (AMT2/3) (9):
Duzib093G0873 Duzib147G0202 Duzib128G0073 Duzib138G0107 Duzib213G0558 Duzib264G0545 Duzib264G1160 Duzib106G0697 Duzib133G0333

Identifier: 24.3.4
Parent bin: Solute transport > channels
Child terms with annotated genes: Solute transport > channels > AMT family > ammonium transporter (AMT1) (6); Solute transport > channels > AMT family > ammonium transporter (AMT2/3) (9)
